Gut microbiome atlas model msp_1288: D-Glutamine and D-glutamate metabolism
Organism: unclassified Clostridiales 2 (metagenomic species pangenome msp_1288)
3 reactions.
The model file names no subsystems; reactions are grouped by the subsystem or pathway that their identifiers have in BiGG, VMH, KEGG or MetaCyc, so a group may be only a fragment of its pathway.

1. L-Glutamate racemase (rxn00193), EC 5.1.1.3
   L-Glutamate <=> D-Glutamate  (cytosol)

2. UDP-N-acetylmuramoyl-L-alanine:D-glutamate ligase(ADP-forming) (rxn02008), EC 6.3.2.9
   ATP + D-Glutamate + UDP-N-acetylmuramoyl-L-alanine => ADP + Phosphate + H+ + UDP-N-acetylmuramoyl-L-alanyl-D-glutamate  (cytosol)

3. UDP-N-acetylmuramate:L-alanine ligase (ADP-forming) (rxn02286), EC 6.3.2.8
   ATP + L-Alanine + UDP-MurNAc => ADP + Phosphate + H+ + UDP-N-acetylmuramoyl-L-alanine  (cytosol)